MapMan bin: Protein homeostasis > ubiquitin-proteasome system > ubiquitin-fold protein deconjugation
Species: Solanum tuberosum
Database: MapMan bin assignment (Mercator4 v7, UniTato)
Identifier: 19.2.3
Parent bin: Protein homeostasis > ubiquitin-proteasome system
Child terms with annotated genes: Protein homeostasis > ubiquitin-proteasome system > ubiquitin-fold protein deconjugation > UBQ deconjugation (65); Protein homeostasis > ubiquitin-proteasome system > ubiquitin-fold protein deconjugation > RUB deconjugation (17); Protein homeostasis > ubiquitin-proteasome system > ubiquitin-fold protein deconjugation > SUMO deconjugation (9); Protein homeostasis > ubiquitin-proteasome system > ubiquitin-fold protein deconjugation > UFM deconjugation (1)

Protein homeostasis > ubiquitin-proteasome system > ubiquitin-fold protein deconjugation > UBQ deconjugation (65):
- Soltu.DM.06G029610
- Soltu.DM.06G029320
- Soltu.DM.01G044450
- Soltu.DM.12G024740
- Soltu.DM.02G021860
- Soltu.DM.07G022820
- Soltu.DM.11G005240
- Soltu.DM.04G018020
- Soltu.DM.06G018150
- PGSC0003DMG400012740
- Soltu.DM.04G016860
- Soltu.DM.07G014240
- Soltu.DM.03G009020
- Soltu.DM.12G003990
- Soltu.DM.01G032440
- Soltu.DM.09G017990
- Soltu.DM.11G019280
- Soltu.DM.02G021880
- Soltu.DM.07G026250
- Soltu.DM.11G007670
- Soltu.DM.03G005830
- Soltu.DM.06G024050
- Soltu.DM.12G009750
- Soltu.DM.08G030210
- Soltu.DM.05G025630
- Soltu.DM.01G049150
- Soltu.DM.09G000730
- Soltu.DM.10G011750
- Soltu.DM.05G023860
- Soltu.DM.05G016670
- Soltu.DM.03G018360
- Soltu.DM.09G014590
- Soltu.DM.06G009020
- Soltu.DM.04G030810
- Soltu.DM.12G009740
- Soltu.DM.07G000570
- Soltu.DM.08G018070
- Soltu.DM.09G028990
- Sotub10g011420
- Soltu.DM.03G031260
- Soltu.DM.06G029220
- Soltu.DM.10G011690
- Soltu.DM.05G016680
- Soltu.DM.11G024540
- Soltu.DM.08G024100
- Soltu.DM.06G028310
- Soltu.DM.04G024060
- Soltu.DM.10G025750
- Soltu.DM.01G026160
- Soltu.DM.10G023840
- Soltu.DM.09G014290
- Soltu.DM.04G021220
- Soltu.DM.04G034980
- Soltu.DM.03G011720
- Soltu.DM.04G023070
- Soltu.DM.07G022580
- Soltu.DM.09G005580
- Soltu.DM.08G018420
- Soltu.DM.10G011630
- Soltu.DM.12G005460
- Soltu.DM.11G022080
- Soltu.DM.08G024210
- Soltu.DM.10G025740
- Soltu.DM.11G023170
- Soltu.DM.07G003020

Protein homeostasis > ubiquitin-proteasome system > ubiquitin-fold protein deconjugation > RUB deconjugation (17):
- LOC102591038 (NEDD8-specific protease 1)
- Soltu.DM.01G005650
- Soltu.DM.01G030970
- Soltu.DM.01G032370
- Soltu.DM.01G043760
- Soltu.DM.02G034000
- Soltu.DM.03G009020
- Soltu.DM.04G035110
- Soltu.DM.05G008830
- Soltu.DM.06G018150
- Soltu.DM.06G028470
- Soltu.DM.08G024100
- Soltu.DM.09G014290
- Soltu.DM.10G000740
- Soltu.DM.10G026240
- Soltu.DM.11G009940
- Soltu.DM.11G018680

Protein homeostasis > ubiquitin-proteasome system > ubiquitin-fold protein deconjugation > SUMO deconjugation (9):
Soltu.DM.09G017990, Soltu.DM.02G005050, Soltu.DM.11G010170, Soltu.DM.01G021840, Soltu.DM.04G013380, Soltu.DM.11G025260, Soltu.DM.01G045100, Soltu.DM.12G001390, Soltu.DM.05G008380

Protein homeostasis > ubiquitin-proteasome system > ubiquitin-fold protein deconjugation > UFM deconjugation (1):
Soltu.DM.03G025060
